Thiamine diphosphate biosynthesis in Microbacterium lacticum

Class: Cofactor biosynthesis. Proteins placed by automatic annotation (unreviewed entries).

Sub-pathway: thiamine diphosphate from thiamine phosphate
Step 1 of 1: thiamine-phosphate kinase (EC 2.7.4.16). Genes: thiL (FHX68_0295, A0A543KYQ8)
  thiamine phosphate + ATP = thiamine diphosphate + ADP [RHEA:15913]
